CTP biosynthesis via de novo pathway in Phreatobacter aquaticus

Class: Pyrimidine metabolism. Proteins placed by automatic annotation (unreviewed entries).

Sub-pathway: UDP from UMP (UMPK route)
Step 1 of 1: UMP kinase (EC 2.7.4.22). Genes: pyrH (E8L99_17965, A0A4D7QIK6)
  UMP + ATP = UDP + ADP [RHEA:24400]

Sub-pathway: CTP from UDP
Step 2 of 2: CTP synthase (glutamine hydrolyzing) (EC 6.3.4.2). Genes: pyrG (E8L99_18790, A0A4D7QRW0)
  UTP + L-glutamine + ATP + H2O = CTP + L-glutamate + ADP + phosphate + 2 H(+) [RHEA:26426]
  L-glutamine + H2O = L-glutamate + NH4(+) [RHEA:15889]
  UTP + NH4(+) + ATP = CTP + ADP + phosphate + 2 H(+) [RHEA:16597]
